Regulon: Medtr3g075210 targets
Species: Medicago truncatula
Database: PlantRegMap
Method: promoter scan with the factor's binding motif, no further support

Genes with the motif in their promoter (1171):
Medtr7g009265, Medtr2g032560, Medtr4g067100, Medtr7g082410, Medtr2g007000, Medtr4g007710, Medtr5g083050, Medtr3g110240, Medtr4g116360, Medtr3g031720, Medtr1g103200, Medtr2g100825, Medtr5g058060, Medtr1g017300, Medtr0273s0030, Medtr3g069000, Medtr1g019000, Medtr6g043520, Medtr4g008310, Medtr8g041510, Medtr3g062680, Medtr4g011500, Medtr5g007650, Medtr0034s0120, Medtr2g018950,
Medtr6g087000, Medtr3g116760, Medtr3g076880, Medtr8g024100, Medtr1g022005, Medtr3g105050, Medtr4g053720, Medtr2g094990, Medtr2g047845, Medtr8g092500, Medtr1g096410, Medtr6g013030, Medtr2g104100, Medtr3g466210, Medtr2g083955, Medtr7g019230, Medtr4g059730, Medtr4g081780, Medtr7g084970, Medtr1g040087, Medtr2g083840, Medtr6g015705, Medtr7g062650, Medtr1g101330, Medtr3g026650,
Medtr1g105850, Medtr4g097490, Medtr8g105820, Medtr8g101890, Medtr2g018870, Medtr2g021800, Medtr7g100430, Medtr8g096660, Medtr1g016790, Medtr6g071415, Medtr2g055900, Medtr1g054840, Medtr8g092870, Medtr0048s0090, Medtr3g087960, Medtr4g127670, Medtr8g090010, Medtr3g465040, Medtr7g026215, Medtr3g021215, Medtr0057s0070, Medtr7g117950, Medtr1g070115, Medtr3g118420, Medtr2g035790,
Medtr5g034090, Medtr4g115780, Medtr4g088445, Medtr2g018710, Medtr5g008215, Medtr8g063310, Medtr2g104475, Medtr5g096360, Medtr8g045070, Medtr4g094682, Medtr0009s0150, Medtr5g083720, Medtr4g083930, Medtr8g040640, Medtr2g028360, Medtr4g117680, Medtr0004s0600, Medtr7g056417, Medtr3g051520, Medtr4g079320, Medtr5g009810, Medtr4g064570, Medtr2g084520, Medtr7g010100, Medtr5g043705,
Medtr5g049250, Medtr1g023870, Medtr7g110130, Medtr6g015265, Medtr5g073360, Medtr5g029060, Medtr8g023670, Medtr7g451380, Medtr6g011640, Medtr8g075670, Medtr3g087780, Medtr7g027170, Medtr7g045185, Medtr3g100480, Medtr7g117750, Medtr3g028550, Medtr0014s0490, Medtr4g087150, Medtr5g086600, Medtr1g081800, Medtr0752s0020, Medtr7g015240, Medtr5g072400, Medtr4g006210, Medtr3g101850,
Medtr6g012730, Medtr8g102045, Medtr5g016270, Medtr7g085390, Medtr3g093930, Medtr4g072660, Medtr8g028350, Medtr4g039800, Medtr6g463830, Medtr3g023950, Medtr1g070525, Medtr4g116890, Medtr7g063320, Medtr1g012430, Medtr1g052970, Medtr4g127310, Medtr3g077950, Medtr1g040500, Medtr3g115090, Medtr3g097290, Medtr4g051738, Medtr2g023580, Medtr3g063180, Medtr8g005030, Medtr1g093390,
Medtr5g012000, Medtr8g088110, Medtr5g034955, Medtr1g050432, Medtr8g018710, Medtr8g079870, Medtr6g087620, Medtr0254s0030, Medtr2g460730, Medtr5g038107, Medtr1g089865, Medtr7g098880, Medtr2g072640, Medtr1g055295, Medtr8g011480, Medtr6g016595, Medtr3g052160, Medtr1g007120, Medtr7g063760, Medtr8g070760, Medtr4g043650, Medtr8g466110, Medtr4g068820, Medtr7g039240, Medtr3g103180,
Medtr8g016670, Medtr2g036080, Medtr8g081060, Medtr8g100105, Medtr2g044070, Medtr4g033210, Medtr7g106310, Medtr7g015900, Medtr6g061660, Medtr7g088180, Medtr1g041495, Medtr1g031480, Medtr5g067430, Medtr5g019990, Medtr7g114550, Medtr3g109978, Medtr4g106540, Medtr1g111160, Medtr1g070465, Medtr1g029350, Medtr4g017940, Medtr1g102670, Medtr7g063460, Medtr3g083820, Medtr4g065047,
Medtr6g023085, Medtr2g101970, Medtr2g064140, Medtr3g092250, Medtr0775s0020, Medtr8g022220, Medtr5g069350, Medtr4g103770, Medtr5g053380, Medtr0019s0120, Medtr7g080760, Medtr4g052250, Medtr7g085450, Medtr5g006345, Medtr3g462970, Medtr8g066100, Medtr5g074610, Medtr4g054290, Medtr2g087950, Medtr3g074720, Medtr3g462120, Medtr4g077703, Medtr5g040060, Medtr4g069560, Medtr2g450070,
Medtr4g025750, Medtr8g089995, Medtr1g007070, Medtr3g436680, Medtr6g033905, Medtr1g107350, Medtr2g090370, Medtr3g113880, Medtr6g052280, Medtr4g123940, Medtr7g060890, Medtr3g045830, Medtr4g021875, Medtr5g067240, Medtr1g086980, Medtr4g129820, Medtr5g016640, Medtr8g106020, Medtr8g009890, Medtr6g016310, Medtr5g073165, Medtr3g028560, Medtr5g010730, Medtr1g025075, Medtr3g096250,
Medtr6g060600, Medtr7g005830, Medtr0157s0070, Medtr3g087300, Medtr3g088415, Medtr1g090400, Medtr7g074190, Medtr5g019760, Medtr2g025610, Medtr4g024910, Medtr5g077800, Medtr4g010530, Medtr3g094650, Medtr2g438510, Medtr1g106000, Medtr2g081970, Medtr3g065530, Medtr5g062720, Medtr3g102590, Medtr4g026790, Medtr2g070750, Medtr7g088750, Medtr3g053190, Medtr1g116320, Medtr7g052660,
Medtr5g040030, Medtr2g046710, Medtr5g073090, Medtr4g024710, Medtr5g065623, Medtr3g456060, Medtr3g069825, Medtr3g105960, Medtr8g023680, Medtr5g077370, Medtr2g084235, Medtr5g022690, Medtr4g014550, Medtr7g080020, Medtr4g133250, Medtr3g102220, Medtr1g085710, Medtr5g072060, Medtr4g093570, Medtr1g062130, Medtr4g014840, Medtr7g017400, Medtr8g017620, Medtr4g007270, Medtr2g083430,
Medtr8g079450, Medtr2g099520, Medtr0312s0020, Medtr1g053630, Medtr8g012800, Medtr6g013815, Medtr6g087980, Medtr2g036690, Medtr8g087425, Medtr7g099000, Medtr7g105830, Medtr5g032230, Medtr7g110560, Medtr5g047870, Medtr3g097050, Medtr2g095840, Medtr5g016120, Medtr1g019230, Medtr3g031730, Medtr4g055410, Medtr3g114460, Medtr1g075440, Medtr5g039730, Medtr4g103830, Medtr8g104460,
Medtr7g076835, Medtr3g108150, Medtr7g060260, Medtr3g464660, Medtr5g058090, Medtr4g023570, Medtr1g050750, Medtr7g076130, Medtr4g033800, Medtr5g029470, Medtr7g055950, Medtr5g011260, Medtr3g063950, Medtr1g050475, Medtr0105s0030, Medtr3g080370, Medtr3g104670, Medtr3g100180, Medtr4g057975, Medtr8g467190, Medtr6g033910, Medtr8g101360, Medtr8g017030, Medtr0001s0700, Medtr1g475240,
Medtr0209s0030, Medtr7g094010, Medtr5g037520, Medtr2g065860, Medtr5g031090, Medtr6g004330, Medtr5g070595, Medtr1g075190, Medtr5g081270, Medtr8g031000, Medtr6g081060, Medtr6g087880, Medtr7g029655, Medtr5g065490, Medtr2g436960, Medtr7g039380, Medtr7g056543, Medtr2g062260, Medtr2g023760, Medtr1g031110, Medtr4g094582, Medtr1g014930, Medtr7g103300, Medtr3g105880, Medtr4g007990,
Medtr1g079465, Medtr4g046700, Medtr5g008210, Medtr7g407000, Medtr5g071990, Medtr6g053210, Medtr1g073920, Medtr3g084430, Medtr6g471210, Medtr5g010600, Medtr1g047460, Medtr7g096350, Medtr4g127620, Medtr3g101050, Medtr7g108420, Medtr8g006785, Medtr1g079400, Medtr7g096970, Medtr1g112540, Medtr6g015830, Medtr7g109420, Medtr4g125260, Medtr4g117730, Medtr1g105630, Medtr4g093890,
Medtr1g102710, Medtr5g074800, Medtr7g055783, Medtr2g104920, Medtr1g007017, Medtr3g116380, Medtr1g096600, Medtr3g449640, Medtr2g094520, Medtr2g032710, Medtr2g081600, Medtr3g105190, Medtr1g016840, Medtr7g065680, Medtr1g054730, Medtr7g090780, Medtr7g073320, Medtr5g085190, Medtr7g084380, Medtr8g088520, Medtr7g007760, Medtr7g109790, Medtr5g039760, Medtr5g006660, Medtr5g095880,
Medtr5g015500, Medtr6g065660, Medtr1g030640, Medtr5g059260, Medtr8g067690, Medtr6g023975, Medtr0020s0130, Medtr3g099040, Medtr4g057345, Medtr1g112460, Medtr3g029670, Medtr5g024240, Medtr3g107510, Medtr3g070320, Medtr5g019910, Medtr5g034120, Medtr0040s0040, Medtr5g088500, Medtr3g083540, Medtr0368s0020, Medtr6g015900, Medtr1g072860, Medtr1g016360, Medtr0088s0110, Medtr4g119280,
Medtr2g041640, Medtr1g034440, Medtr2g103303, Medtr7g086100, Medtr4g027330, Medtr7g045690, Medtr0013s0150, Medtr2g015680, Medtr0229s0020, Medtr6g463490, Medtr5g016630, Medtr7g060760, Medtr1g007540, Medtr4g126070, Medtr3g114675, Medtr0136s0010, Medtr6g088365, Medtr3g100750, Medtr6g014160, Medtr5g042590, Medtr2g086350, Medtr8g073570, Medtr7g095890, Medtr8g446550, Medtr7g117670,
Medtr7g009010, Medtr1g492710, Medtr5g091200, Medtr8g445730, Medtr2g063560, Medtr1g050428, Medtr2g009900, Medtr2g028420, Medtr6g040240, Medtr3g075210, Medtr5g095130, Medtr2g028620, Medtr2g078630, Medtr2g090145, Medtr2g073260, Medtr5g036580, Medtr8g040560, Medtr4g120270, Medtr4g127530, Medtr4g122190, Medtr3g060948, Medtr6g016855, Medtr8g037235, Medtr5g024780, Medtr3g055960,
Medtr5g058120, Medtr1g097755, Medtr7g065990, Medtr3g026190, Medtr2g014900, Medtr1g116370, Medtr3g060280, Medtr2g089865, Medtr6g089780, Medtr7g084170, Medtr8g039410, Medtr3g050580, Medtr7g029195, Medtr7g103680, Medtr7g059510, Medtr7g090570, Medtr5g070590, Medtr5g097610, Medtr4g030910, Medtr4g010650, Medtr4g094560, Medtr5g088915, Medtr3g117860, Medtr6g072780, Medtr4g090410,
Medtr4g115620, Medtr8g089755, Medtr4g117620, Medtr0521s0010, Medtr0648s0010, Medtr7g086810, Medtr4g130970, Medtr5g098790, Medtr8g105210, Medtr1g102530, Medtr0209s0060, Medtr6g471080, Medtr2g018880, Medtr3g064260, Medtr5g013910, Medtr4g078290, Medtr2g034320, Medtr8g067310, Medtr8g092190, Medtr7g026520, Medtr2g022530, Medtr3g074510, Medtr2g089950, Medtr1g037450, Medtr6g008410,
Medtr3g110202, Medtr0899s0010, Medtr1g029930, Medtr4g100870, Medtr5g038740, Medtr2g026695, Medtr7g110310, Medtr2g090820, Medtr8g079360, Medtr8g098915, Medtr4g098530, Medtr5g012390, Medtr1g011580, Medtr5g093930, Medtr1g100300, Medtr5g095310, Medtr1g012890, Medtr3g462930, Medtr3g028190, Medtr5g053460, Medtr4g064200, Medtr4g094842, Medtr6g055960, Medtr7g118020, Medtr0907s0020,
Medtr2g005790, Medtr5g056670, Medtr1g107475, Medtr7g007190, Medtr3g014240, Medtr4g006715, Medtr6g007793, Medtr4g125440, Medtr5g010100, Medtr5g089310, Medtr5g092080, Medtr4g107090, Medtr1g087270, Medtr2g064880, Medtr8g078790, Medtr7g115350, Medtr2g008770, Medtr5g010035, Medtr4g084940, Medtr1g023160, Medtr6g082330, Medtr5g020430, Medtr7g088610, Medtr8g011330, Medtr8g106080,
Medtr4g051562, Medtr7g046350, Medtr5g094460, Medtr4g051480, Medtr7g026050, Medtr6g465510, Medtr1g079430, Medtr8g040300, Medtr0353s0030, Medtr3g061900, Medtr3g117620, Medtr7g050580, Medtr7g444820, Medtr2g075820, Medtr5g065930, Medtr4g013370, Medtr2g012480, Medtr8g020680, Medtr4g007770, Medtr7g067340, Medtr8g010370, Medtr3g052072, Medtr1g069485, Medtr7g080000, Medtr2g030620,
Medtr4g114090, Medtr7g011280, Medtr5g091000, Medtr8g013650, Medtr0233s0060, Medtr4g030960, Medtr3g055330, Medtr7g044880, Medtr4g036325, Medtr8g075380, Medtr3g109685, Medtr3g437610, Medtr7g107640, Medtr6g016325, Medtr7g106640, Medtr8g105590, Medtr1g009600, Medtr7g092400, Medtr7g058315, Medtr2g097840, Medtr2g058890, Medtr2g450200, Medtr5g015840, Medtr3g060230, Medtr6g051860,
Medtr5g092500, Medtr7g095000, Medtr4g066100, Medtr2g036905, Medtr1g069490, Medtr1g054710, Medtr5g044090, Medtr4g131500, Medtr5g095840, Medtr5g078550, Medtr4g056340, Medtr8g088150, Medtr4g097130, Medtr0044s0130, Medtr3g082870, Medtr5g010400, Medtr2g087810, Medtr4g014480, Medtr0627s0010, Medtr5g057080, Medtr8g041580, Medtr6g092480, Medtr4g038310, Medtr4g011300, Medtr8g090225,
Medtr4g091470, Medtr6g047410, Medtr2g041140, Medtr2g084200, Medtr5g018320, Medtr7g092730, Medtr1g083295, Medtr2g090765, Medtr3g030400, Medtr7g117160, Medtr4g023080, Medtr2g105100, Medtr3g101080, Medtr3g117430, Medtr2g035900, Medtr8g446670, Medtr6g005760, Medtr5g005120, Medtr8g092670, Medtr7g016970, Medtr7g028610, Medtr0014s0310, Medtr1g097390, Medtr7g083270, Medtr7g078330,
Medtr2g044850, Medtr5g091760, Medtr7g082780, Medtr4g109380, Medtr6g057440, Medtr1g046690, Medtr5g074790, Medtr4g077475, Medtr8g059275, Medtr3g087440, Medtr4g094882, Medtr5g082330, Medtr7g086780, Medtr1g084980, Medtr7g074260, Medtr8g467780, Medtr6g072570, Medtr4g094680, Medtr8g464410, Medtr8g465780, Medtr1g074020, Medtr7g091060, Medtr7g076950, Medtr5g005200, Medtr7g086970,
Medtr7g032360, Medtr5g040310, Medtr0032s0100, Medtr1g018930, Medtr1g031930, Medtr8g018830, Medtr1g110270, Medtr3g463820, Medtr6g068790, Medtr1g078330, Medtr3g037330, Medtr2g087120, Medtr7g021585, Medtr7g018130, Medtr8g015940, Medtr5g088980, Medtr2g094530, Medtr1g022445, Medtr4g069030, Medtr3g074460, Medtr1g085600, Medtr2g018300, Medtr3g011800, Medtr1g033230, Medtr1g027540,
Medtr3g079190, Medtr6g084590, Medtr1g071870, Medtr2g076710, Medtr8g465520, Medtr3g061520, Medtr7g097110, Medtr1g094215, Medtr6g045447, Medtr2g103570, Medtr0092s0100, Medtr3g104980, Medtr1g115405, Medtr7g110710, Medtr7g076830, Medtr1g016230, Medtr8g016680, Medtr3g022930, Medtr0229s0030, Medtr2g098340, Medtr6g055160, Medtr8g447080, Medtr8g042400, Medtr6g034745, Medtr4g129075,
Medtr2g026630, Medtr7g103280, Medtr3g036335, Medtr1g081190, Medtr0007s0040, Medtr4g112015, Medtr8g101740, Medtr2g436710, Medtr0650s0010, Medtr7g052320, Medtr5g053700, Medtr2g081630, Medtr8g466490, Medtr3g093590, Medtr6g088660, Medtr7g101910, Medtr8g062280, Medtr1g019030, Medtr7g102880, Medtr1g015850, Medtr8g039580, Medtr2g086530, Medtr4g032320, Medtr2g061710, Medtr5g049740,
Medtr4g007850, Medtr3g075000, Medtr3g093760, Medtr8g058280, Medtr2g438800, Medtr8g466150, Medtr2g094093, Medtr3g462680, Medtr3g010350, Medtr2g010870, Medtr2g011720, Medtr0735s0010, Medtr0049s0110, Medtr3g108510, Medtr5g098260, Medtr5g077035, Medtr3g073030, Medtr4g034630, Medtr4g091450, Medtr8g027385, Medtr2g101350, Medtr5g040850, Medtr7g026850, Medtr7g056537, Medtr5g038950,
Medtr5g029090, Medtr0049s0080, Medtr4g087925, Medtr2g021980, Medtr3g071590, Medtr8g037800, Medtr3g080760, Medtr8g072960, Medtr3g113670, Medtr3g455890, Medtr5g012220, Medtr4g062550, Medtr5g010530, Medtr1g072745, Medtr6g038730, Medtr1g111840, Medtr3g088660, Medtr7g017220, Medtr1g031105, Medtr3g109900, Medtr4g108280, Medtr4g123597, Medtr6g033315, Medtr1g077520, Medtr1g055145,
Medtr2g028310, Medtr5g033840, Medtr7g077260, Medtr7g051565, Medtr7g063870, Medtr2g105190, Medtr1445s0010, Medtr5g037850, Medtr8g103880, Medtr8g086770, Medtr3g085150, Medtr6g018370, Medtr6g008950, Medtr4g068790, Medtr1g023470, Medtr8g012470, Medtr4g090535, Medtr4g126780, Medtr5g006970, Medtr2g461900, Medtr3g077710, Medtr3g027772, Medtr4g009745, Medtr8g073900, Medtr4g045817,
Medtr8g077860, Medtr4g109680, Medtr1g012390, Medtr5g040770, Medtr4g014060, Medtr3g057050, Medtr2g036700, Medtr7g108845, Medtr5g035580, Medtr8g096460, Medtr6g015150, Medtr8g076040, Medtr8g042430, Medtr6g074750, Medtr5g063340, Medtr4g131810, Medtr3g052068, Medtr3g027330, Medtr2g075830, Medtr4g119670, Medtr1g043810, Medtr2g016200, Medtr3g058600, Medtr5g035830, Medtr1g100240,
Medtr3g098390, Medtr2g008550, Medtr4g109980, Medtr6g466130, Medtr7g081620, Medtr8g021120, Medtr4g092300, Medtr7g074790, Medtr7g076730, Medtr4g034030, Medtr3g097180, Medtr8g446010, Medtr7g098550, Medtr6g072510, Medtr4g011440, Medtr4g117050, Medtr0105s0170, Medtr0867s0010, Medtr1g090673, Medtr5g032930, Medtr7g112090, Medtr1g099480, Medtr1g019005, Medtr7g060475, Medtr2g040120,
Medtr0687s0010, Medtr6g056100, Medtr3g103400, Medtr1g051110, Medtr7g057030, Medtr4g021175, Medtr3g018750, Medtr6g034055, Medtr5g092620, Medtr3g032400, Medtr8g102467, Medtr2g084210, Medtr3g110185, Medtr7g118240, Medtr5g027920, Medtr2g009290, Medtr1g055235, Medtr3g026920, Medtr2g451460, Medtr8g007440, Medtr3g106140, Medtr7g010180, Medtr4g072730, Medtr7g108785, Medtr1g097450,
Medtr5g430730, Medtr2g097650, Medtr8g040780, Medtr8g021280, Medtr1g075280, Medtr8g023440, Medtr4g094080, Medtr5g045615, Medtr8g085440, Medtr4g132367, Medtr8g019670, Medtr6g015190, Medtr3g464720, Medtr4g105590, Medtr4g035695, Medtr6g068820, Medtr0077s0040, Medtr8g105200, Medtr6g015010, Medtr4g125460, Medtr7g015740, Medtr7g081420, Medtr0003s0490, Medtr4g124990, Medtr8g432590,
Medtr8g014980, Medtr3g104880, Medtr6g027630, Medtr8g086580, Medtr6g081910, Medtr7g016960, Medtr7g094350, Medtr3g029920, Medtr8g051670, Medtr8g074970, Medtr4g097500, Medtr5g095670, Medtr8g086490, Medtr3g025380, Medtr1g010290, Medtr8g089840, Medtr5g045560, Medtr8g074000, Medtr3g115460, Medtr5g013980, Medtr5g075540, Medtr7g026320, Medtr4g015340, Medtr8g095220, Medtr2g028340,
Medtr8g099065, Medtr6g076200, Medtr8g007210, Medtr1g088895, Medtr8g039860, Medtr5g015510, Medtr7g075910, Medtr4g070080, Medtr3g065200, Medtr5g079950, Medtr1g114580, Medtr2g090800, Medtr1g090650, Medtr2g038270, Medtr2g086060, Medtr7g056017, Medtr1g041830, Medtr5g032760, Medtr7g087500, Medtr7g026550, Medtr0141s0020, Medtr8g076320, Medtr4g079240, Medtr4g118430, Medtr3g077250,
Medtr6g029490, Medtr0047s0120, Medtr6g042240, Medtr7g117700, Medtr6g015620, Medtr1g016370, Medtr0389s0020, Medtr4g115870, Medtr3g064610, Medtr4g087300, Medtr7g088410, Medtr8g467320, Medtr2g066810, Medtr7g109135, Medtr6g013040, Medtr1g082570, Medtr1g069805, Medtr0885s0010, Medtr7g006950, Medtr8g039620, Medtr3g086380, Medtr0313s0070, Medtr3g068075, Medtr7g117870, Medtr8g092510,
Medtr1g100880, Medtr1g007020, Medtr3g115490, Medtr7g094600, Medtr0319s0020, Medtr8g090115, Medtr5g077920, Medtr6g043510, Medtr1g018020, Medtr2g102243, Medtr4g079280, Medtr8g088160, Medtr5g048180, Medtr7g108440, Medtr1g096790, Medtr4g008290, Medtr4g102720, Medtr4g015410, Medtr7g078930, Medtr6g080360, Medtr2g075460, Medtr3g451530, Medtr1g044720, Medtr5g031030, Medtr8g033080,
Medtr3g025510, Medtr7g059290, Medtr1g069070, Medtr6g088110, Medtr1g026810, Medtr2g095440, Medtr7g011130, Medtr0313s0020, Medtr5g019930, Medtr4g114690, Medtr7g117705, Medtr2g438160, Medtr4g108800, Medtr2g101340, Medtr2g089490, Medtr3g108500, Medtr5g074620, Medtr4g070780, Medtr2g005455, Medtr8g071910, Medtr5g063670, Medtr1g051215, Medtr7g070500, Medtr4g093110, Medtr2g010330,
Medtr4g083330, Medtr5g095755, Medtr1g072855, Medtr4g122090, Medtr3g088250, Medtr1g046350, Medtr3g106040, Medtr2g035660, Medtr3g021295, Medtr7g057250, Medtr5g045210, Medtr3g103190, Medtr8g062700, Medtr0039s0080, Medtr7g089470, Medtr3g108700, Medtr4g005730, Medtr4g097120, Medtr6g472340, Medtr4g086090, Medtr2g016150, Medtr1g105700, Medtr7g033720, Medtr8g072020, Medtr5g082610,
Medtr4g088460, Medtr8g468340, Medtr2g099780, Medtr6g012450, Medtr4g125620, Medtr1g115470, Medtr3g451370, Medtr4g079590, Medtr6g045607, Medtr5g040230, Medtr7g091560, Medtr8g028695, Medtr6g048120, Medtr5g006560, Medtr2g084195, Medtr5g010830, Medtr2g045960, Medtr8g102120, Medtr3g077110, Medtr8g046240, Medtr8g030600, Medtr4g071080, Medtr5g096855, Medtr3g109870, Medtr1g030630,
Medtr1g046830, Medtr4g035825, Medtr7g053450, Medtr3g073000, Medtr4g032790, Medtr1g069305, Medtr3g102040, Medtr1g083380, Medtr3g096520, Medtr6g043310, Medtr5g020530, Medtr4g068320, Medtr3g088705, Medtr5g055120, Medtr8g040130, Medtr8g087310, Medtr1g064430, Medtr0007s0480, Medtr2g078470, Medtr1g031850, Medtr5g061080
